Pathway: D-Amino acid metabolism - Bacillus toyonensis
KEGG pathway bty00470
Organism: Bacillus toyonensis (Prokaryotes > Bacteria > Bacilli > Bacillus)
Derived from the reference map by orthology, which does not show that the pathway is active here.
Class: Metabolism > Metabolism of other amino acids

[Reactions]
* D-Ornithine <=> 5-Amino-2-oxopentanoic acid. D-Ornithine + 2-Oxo acid <=> 5-Amino-2-oxopentanoic acid + D-Amino acid (R02459, EC 2.6.1.21). Catalysed by D-alanine transaminase: Btoyo_2437, Btoyo_4839.
* D-Arginine <=> 5-Guanidino-2-oxopentanoate. D-Arginine + 2-Oxo acid <=> 5-Guanidino-2-oxopentanoate + D-Amino acid (R02924, EC 2.6.1.21). Catalysed by D-alanine transaminase: Btoyo_2437, Btoyo_4839.
* L-Arginine <=> D-Arginine (R00567, EC 5.1.1.10). Catalysed by amino-acid racemase: Btoyo_1992, Btoyo_4811.
* L-Alanine <=> D-Alanine (R00401, EC 5.1.1.1). Catalysed by alanine racemase: Btoyo_2938, Btoyo_4636.
* D-Alanine <=> Pyruvate. D-Alanine + 2-Oxoglutarate <=> Pyruvate + D-Glutamate (R01148, EC 2.6.1.21). Catalysed by D-alanine transaminase: Btoyo_2437, Btoyo_4839.
* D-Alanine => D-Alanyl-D-alanine. ATP + 2 D-Alanine <=> ADP + Orthophosphate + D-Alanyl-D-alanine (R01150, EC 6.3.2.4). Catalysed by D-alanine-D-alanine ligase: Btoyo_2931.
* D-Alanine <=> Pyruvate. D-Amino acid + Pyruvate <=> 2-Oxo acid + D-Alanine (R01344, EC 2.6.1.21). Catalysed by D-alanine transaminase: Btoyo_2437, Btoyo_4839.
* D-Alanine => O-D-Alanyl-poly(ribitol phosphate). ATP + D-Alanine + Poly(ribitol phosphate) <=> AMP + Diphosphate + O-D-Alanyl-poly(ribitol phosphate) (R02718, EC 6.1.1.13). Catalysed by D-alanine--poly(phosphoribitol) ligase subunit 1: Btoyo_4016; D-alanine--poly(phosphoribitol) ligase subunit 2: Btoyo_4014.
* L-Glutamine <=> D-Glutamine (R00579, EC 5.1.1.10). Catalysed by amino-acid racemase: Btoyo_1992, Btoyo_4811.
* D-Glutamine => D-Glutamate. D-Glutamine + H2O <=> D-Glutamate + Ammonia (R01579, EC 3.5.1.2). Catalysed by glutaminase: Btoyo_3159; phosphoribosylformylglycinamidine synthase subunit PurQ / glutaminase: Btoyo_3007.
* D-Glutamate => UDP-N-acetylmuramoyl-L-alanyl-D-glutamate. ATP + UDP-N-acetylmuramoyl-L-alanine + D-Glutamate <=> ADP + Orthophosphate + UDP-N-acetylmuramoyl-L-alanyl-D-glutamate (R02783, EC 6.3.2.9). Catalysed by UDP-N-acetylmuramoylalanine--D-glutamate ligase: Btoyo_1157.
* N-Acetyl-D-glutamate <=> N-Acetyl-L-glutamate (R13097, EC 5.1.1.25). Catalysed by L-Ala-D/L-Glu epimerase / N-acetyl-D-glutamate racemase: Btoyo_0137.
* L-Glutamate <=> D-Glutamate (R00260, EC 5.1.1.3). Catalysed by glutamate racemase: Btoyo_1724, Btoyo_3538.
* L-Serine <=> D-Serine (R00589, EC 5.1.1.10). Catalysed by amino-acid racemase: Btoyo_1992, Btoyo_4811.
* D-Serine <=> Pyruvate. D-Serine <=> Pyruvate + Ammonia (R00221, EC 4.3.1.18). Catalysed by D-serine dehydratase: Btoyo_4356.
* L-Ornithine <=> D-Ornithine (R00672, EC 5.1.1.10). Catalysed by amino-acid racemase: Btoyo_1992, Btoyo_4811.
* D-Phenylalanine <=> Phenylpyruvate. D-Phenylalanine + 2-Oxoglutarate <=> Phenylpyruvate + D-Glutamate (R01582, EC 2.6.1.21). Catalysed by D-alanine transaminase: Btoyo_2437, Btoyo_4839.
* L-Cysteine <=> D-Cysteine (R00903, EC 5.1.1.10). Catalysed by amino-acid racemase: Btoyo_1992, Btoyo_4811.
* D-Cysteine => Pyruvate. D-Cysteine + H2O <=> Hydrogen sulfide + Ammonia + Pyruvate (R01874, EC 4.4.1.15). Catalysed by D-cysteine desulfhydrase: Btoyo_0472.
* L-Proline <=> D-Proline (R01255, EC 5.1.1.4). Catalysed by proline racemase: Btoyo_0119, Btoyo_3572.
* LL-2,6-Diaminoheptanedioate <=> meso-2,6-Diaminoheptanedioate (R02735, EC 5.1.1.7). Catalysed by diaminopimelate epimerase: Btoyo_2180.
* meso-2,6-Diaminoheptanedioate => L-Lysine. meso-2,6-Diaminoheptanedioate <=> L-Lysine + CO2 (R00451, EC 4.1.1.20). Catalysed by diaminopimelate decarboxylase: Btoyo_4061.
* L-Lysine <=> D-Lysine (R00460, EC 5.1.1.10). Catalysed by amino-acid racemase: Btoyo_1992, Btoyo_4811.
* D-Lysine => 6-Amino-2-oxohexanoate. D-Lysine + 2-Oxo acid <=> 6-Amino-2-oxohexanoate + D-Amino acid (R02851, EC 2.6.1.21). Catalysed by D-alanine transaminase: Btoyo_2437, Btoyo_4839.
